Menaquinone biosynthesis in Leptospirillum ferriphilum YSK

Class: Quinol/quinone metabolism. Proteins placed by automatic annotation (unreviewed entries).

Sub-pathway: menaquinol from 1,4-dihydroxy-2-naphthoate
Step 2 of 2: demethylmenaquinone methyltransferase (EC 2.1.1.163). Genes: menG (Y981_12105, A0A059Y166)
  a 2-demethylmenaquinol + S-adenosyl-L-methionine = a menaquinol + S-adenosyl-L-homocysteine + H(+) [RHEA:42640]
